Organism: Anaerotruncus massiliensis (ex Liu et al. 2021). Proteins placed by automatic annotation (unreviewed entries).

Sub-pathway: D-glyceraldehyde 3-phosphate and glycerone phosphate from D-glucose
Step 2 of 4: glucose-6-phosphate isomerase (EC 5.3.1.9). Genes: pgi (D4A47_13935, A0A498CIM2)
  alpha-D-glucose 6-phosphate = beta-D-fructose 6-phosphate [RHEA:11816]
Step 3 of 4: 6-phosphofructokinase (EC 2.7.1.11). Genes: pfkA (D4A47_00980, A0A498CPZ0), pfkA (D4A47_13905, A0A498CVD1)
  beta-D-fructose 6-phosphate + ATP = beta-D-fructose 1,6-bisphosphate + ADP + H(+) [RHEA:16109]

Sub-pathway: D-glyceraldehyde 3-phosphate from glycerone phosphate
Step 1 of 1: triose-phosphate isomerase (EC 5.3.1.1). Genes: tpiA (D4A47_13655, A0A498CKV7), D4A47_09030 (A0A498CQB4)
  D-glyceraldehyde 3-phosphate = dihydroxyacetone phosphate [RHEA:18585]

Sub-pathway: pyruvate from D-glyceraldehyde 3-phosphate
Step 2 of 5: phosphoglycerate kinase (EC 2.7.2.3). Genes: pgk (D4A47_13650, A0A498CMW7)
  (2R)-3-phosphoglycerate + ATP = (2R)-3-phospho-glyceroyl phosphate + ADP [RHEA:14801]
Step 3 of 5: phosphoglycerate mutase (2,3-diphosphoglycerate-dependent) (EC 5.4.2.11); phosphoglycerate mutase (2,3-diphosphoglycerate-independent) (EC 5.4.2.12). Genes: gpmI (D4A47_13660, A0A498CWT5)
  (2R)-2-phosphoglycerate = (2R)-3-phosphoglycerate [RHEA:15901]
Step 4 of 5: phosphopyruvate hydratase (EC 4.2.1.11). Genes: eno (D4A47_09060, A0A498CQE3)
  (2R)-2-phosphoglycerate = phosphoenolpyruvate + H2O [RHEA:10164]
Step 5 of 5: pyruvate kinase (EC 2.7.1.40). Genes: D4A47_01670 (A0A498CRF7), pyk (D4A47_13410, A0A498CVM5)
  pyruvate + ATP = phosphoenolpyruvate + ADP + H(+) [RHEA:18157]

Pathway: glycolysis (carbohydrate degradation) in Anaerotruncus massiliensis (ex Liu et al. 2021).
